GATA6: predicted functional interactions
Reactome functional interaction network. Organism: Homo sapiens.

GATA6 has a predicted functional interaction (classifier score) with CDK9 (0.89), GATA1 (0.90), SIN3A (0.92), SRY (0.89).